Organism: Rattus norvegicus (translated from human by orthology)
Evidence: text mining, prediction, high-throughput screens or automatic expansion of pathway diagrams; not curated as such by hand

Text-mined or predicted regulation:
- Hnf4a induces transcription of [this gene product] [ExTRI, PAZAR, DoRothEA confidence D; PMID 22634312]
- Ppard induces transcription of [this gene product] [GEREDB; PMID 20719759]
- Transcription factors without a cited paper, each regulates transcription of [this gene product]: A0A8I5ZMQ8, A6IHU9, E2f4, Egr1, Esr1, Ets1, Fos, Foxa1, Foxp1, Prdm14, Tfap2c [PAZAR, DoRothEA confidence D]; Atf4 [JASPAR, ReMap, DoRothEA confidence C]; Nr1h3, Onecut1, Runx2, Zc3h8 [ReMap, DoRothEA confidence D]

Target: Gpam
Identifier: A0A0G2JV22